Protein biosynthesis > translation initiation > Pre-Initiation Complex (PIC) module > eIF3 mRNA-to-PIC binding complex > component eIF3c
Triticum turgidum, MapMan bin assignment (PLAZA 5.0)

Identifier: 17.4.1.3.3
Parent bin: Protein biosynthesis > translation initiation > Pre-Initiation Complex (PIC) module > eIF3 mRNA-to-PIC binding complex

Genes assigned to this bin (4):
TRITD5Av1G141560, TRITD5Av1G208980, TRITD5Bv1G131010, TRITD5Bv1G205360
